Organism: Kosakonia cowanii JCM 10956 = DSM 18146. Proteins placed by automatic annotation (unreviewed entries).

Member: preQ1 synthase (EC 1.7.1.13). Genes: queF (BWI95_10130, A0A807LHE1)
  7-aminomethyl-7-carbaguanine + 2 NADP(+) = 7-cyano-7-carbaguanine + 2 NADPH + 3 H(+) [RHEA:13409]
Member: tRNA-guanosine(34) preQ1 transglycosylase (EC 2.4.2.29). Genes: tgt (BWI95_10835, A0A807LJK3)
  7-aminomethyl-7-carbaguanine + guanosine(34) in tRNA = 7-aminomethyl-7-carbaguanosine(34) in tRNA + guanine [RHEA:24104]
Member: S-adenosylmethionine:tRNA ribosyltransferase-isomerase (EC 2.4.99.17). Genes: queA (BWI95_10830, A0A807LGH6)
  7-aminomethyl-7-carbaguanosine(34) in tRNA + S-adenosyl-L-methionine = epoxyqueuosine(34) in tRNA + adenine + L-methionine + 2 H(+) [RHEA:32155]
Member: epoxyqueuosine reductase (EC 1.17.99.6). Genes: queG (BWI95_03400, A0A807LAC6), queH (BWI95_20790, A0A831EEG0)
  epoxyqueuosine(34) in tRNA + AH2 = queuosine(34) in tRNA + A + H2O [RHEA:32159]

Pathway: tRNA-queuosine biosynthesis (trna modification) in Kosakonia cowanii JCM 10956 = DSM 18146.
